1,4-dihydroxy-2-naphthoate biosynthesis in Planktothrix paucivesiculata PCC 9631

Class: Quinol/quinone metabolism. Proteins placed by automatic annotation (unreviewed entries).

Sub-pathway: 1,4-dihydroxy-2-naphthoate from chorismate
Step 2 of 7: 2-succinyl-5-enolpyruvyl-6-hydroxy-3-cyclohexene-1-carboxylic-acid synthase (EC 2.2.1.9). Genes: menD (PL9631_350014, A0A7Z9DZD7)
  isochorismate + 2-oxoglutarate + H(+) = 5-enolpyruvoyl-6-hydroxy-2-succinyl-cyclohex-3-ene-1-carboxylate + CO2 [RHEA:25593]
Step 3 of 7: 2-succinyl-6-hydroxy-2,4-cyclohexadiene-1-carboxylate synthase (EC 4.2.99.20). Genes: menH (PL9631_650029, A0A7Z9BT58)
  5-enolpyruvoyl-6-hydroxy-2-succinyl-cyclohex-3-ene-1-carboxylate = (1R,6R)-6-hydroxy-2-succinyl-cyclohexa-2,4-diene-1-carboxylate + pyruvate [RHEA:25597]
Step 4 of 7: o-succinylbenzoate synthase (EC 4.2.1.113). Genes: menC (PL9631_650028, A0A7Z9BZG1)
  (1R,6R)-6-hydroxy-2-succinyl-cyclohexa-2,4-diene-1-carboxylate = 2-succinylbenzoate + H2O [RHEA:10196]
Step 6 of 7: 1,4-dihydroxy-2-naphthoyl-CoA synthase (EC 4.1.3.36). Genes: menB (PL9631_940160, A0A7Z9E5I6)
  2-succinylbenzoyl-CoA + H(+) = 1,4-dihydroxy-2-naphthoyl-CoA + H2O [RHEA:26562]
Step 7 of 7: 1,4-dihydroxy-2-naphthoyl-CoA hydrolase (EC 3.1.2.28). Genes: PL9631_650034 (A0A7Z9BW86)
  1,4-dihydroxy-2-naphthoyl-CoA + H2O = 1,4-dihydroxy-2-naphthoate + CoA + H(+) [RHEA:26309]
